Acetyl-CoA biosynthesis in Parachlamydia acanthamoebae UV-7

Class: Metabolic intermediate biosynthesis. Proteins placed by automatic annotation (unreviewed entries).

Sub-pathway: acetyl-CoA from acetate
Step 1 of 2: acetate kinase (EC 2.7.2.1). Genes: ackA (PUV_20340, F8L165)
  acetate + ATP = acetyl phosphate + ADP [RHEA:11352]
